GMP biosynthesis in Methanobrevibacter woesei

Class: Purine metabolism. Proteins placed by automatic annotation (unreviewed entries).

Sub-pathway: GMP from XMP (L-Gln route)
Step 1 of 1: GMP synthase (glutamine-hydrolyzing) (EC 6.3.5.2). Genes: guaA_1 (MBBWO_02730, A0A2U1S9J3), guaA_2 (MBBWO_02750, A0A2U1S9R6)
  XMP + L-glutamine + ATP + H2O = GMP + L-glutamate + AMP + diphosphate + 2 H(+) [RHEA:11680]
